Organism: Flexistipes sinusarabici DSM 4947, genome GCF_000218625.1 (Deferribacterota); 19 of 46 orthologous groups of one pathway present.

- Cas3, CRISPR-Cas type I system-associated endonuclease/helicase Cas3 (COG1203): FLEXSI_RS04810 (WP_013886102.1, 713 aa)
- Csm5, CRISPR-Cas system type III CSM-effector complex subunit Csm5, RAMP superfamily Cas7 group (COG1332): FLEXSI_RS06785 (WP_013886473.1, 377 aa)
- Cmr4, CRISPR-Cas system type III CMR-effector complex subunit Cmr4, RAMP superfamily Cas7 group (COG1336): FLEXSI_RS08105 (WP_013886727.1, 317 aa)
- Csm3, CRISPR-Cas system type III CSM-effector complex subunit Csm3, RAMP superfamily Cas7 group (COG1337): FLEXSI_RS06795 (WP_013886475.1, 232 aa)
- Cas2, CRISPR/Cas system-associated endoribonuclease Cas2 (COG1343): FLEXSI_RS04795 (WP_013886099.1, 93 aa), FLEXSI_RS06835 (WP_013886480.1, 93 aa), FLEXSI_RS08140 (WP_013886734.1, 93 aa)
- Cas10, CRISPR/Cas system-associated protein Cas10, large subunit of type III CRISPR-Cas systems, contains HD superfamily nuclease domain (COG1353): FLEXSI_RS06805 (WP_041262310.1, 219 aa), FLEXSI_RS06815 (WP_041262311.1, 565 aa), FLEXSI_RS08115 (WP_013886729.1, 900 aa)
- Cmr1, CRISPR-Cas system type III CMR-effector complex subunit Cmr1, RAMP superfamily Cas7 group (COG1367): FLEXSI_RS08120 (WP_013886730.1, 297 aa)
- Csm2, CRISPR-Cas system type III CSM-effector complex small subunit Csm2 (COG1421): FLEXSI_RS06800 (WP_013886476.1, 140 aa)
- Cas4, CRISPR/Cas system-associated exonuclease Cas4, RecB family (COG1468): FLEXSI_RS04805 (WP_013886101.1, 164 aa)
- Cas1, CRISPR-Cas system-associated integrase Cas1 (COG1518): FLEXSI_RS04800 (WP_013886100.1, 329 aa), FLEXSI_RS06840 (WP_013886481.1, 336 aa), FLEXSI_RS08145 (WP_013886735.1, 336 aa)
- Csm4, CRISPR-Cas system type III CSM-effector complex subunit Csm4, RAMP superfamily Cas5 group (COG1567): FLEXSI_RS06790 (WP_013886474.1, 308 aa)
- Cas6, CRISPR/Cas system endoribonuclease Cas6, RAMP superfamily (COG1583): FLEXSI_RS04830 (WP_013886106.1, 245 aa)
- Cmr6, CRISPR/Cas system CMR subunit Cmr6, Cas7 group, RAMP superfamily (COG1604): FLEXSI_RS12190 (WP_013886725.1, 438 aa)
- Cas5, CRISPR/Cas system-associated protein Cas5, RAMP superfamily (COG1688): FLEXSI_RS04815 (WP_013886103.1, 239 aa)
- Cmr3, CRISPR-Cas system type III CMR-effector complex subunit Cmr3, RAMP superfamily Cas5 group (COG1769): FLEXSI_RS08110 (WP_013886728.1, 302 aa)
- Cas7, CRISPR-Cas system type I effector complex subunit Cas7,  RAMP superfamily (COG1857): FLEXSI_RS04820 (WP_013886104.1, 311 aa)
- Cmr5, CRISPR-Cas system type III CMR-effector complex small subunit Cmr5 (COG3337): FLEXSI_RS08100 (WP_013886726.1, 140 aa)
- Cas6a, CRISPR/Cas system endoribonuclease Cas6, RAMP superfamily (COG5551): FLEXSI_RS06825 (WP_013886478.1, 303 aa), FLEXSI_RS08130 (WP_013886732.1, 303 aa)
- Cas8b2, CRISPR-Cas system type I-B effector complex large subunit Cas8b2 (COG5939): FLEXSI_RS04825 (WP_013886105.1, 526 aa)
Not found in this genome: Csx1 (COG1517), Cas3 (COG2254), Csa3 (COG3415), Cas9 (COG3513), Cas7 (COG3649), Csm6 (COG4006), Cas4 (COG4343), Cas10d (COG5930), Cas12a (COG5931), Cas3f (COG5932), Cas5f (COG5933), Cas6e (COG5934), Cas6f (COG5935), Cas7f (COG5936), Cas8a4 (COG5937), Cas8b1 (COG5938), Cas8b3 (COG5940), Cas8c (COG5941), Cas8e (COG5942), Cas8f (COG5943), Cas8g1 (COG5944), Csb1gr7 (COG5945), Csb5gr5 (COG5946), Csc1gr5 (COG5947), Csc2gr7 (COG5948), Cse2gr11 (COG5949), Csx10gr5 (COG5950)

Pathway or system: CRISPR-Cas system.
